Glycogen biosynthesis in Onychorhynchus coronatus

Class: Glycan biosynthesis. Proteins placed by automatic annotation (unreviewed entries).

Member: glycogen(starch) synthase (EC 2.4.1.11). Genes: Gys2 (ONYCOR_R14156, A0A7K5ZU07)
  [(1->4)-alpha-D-glucosyl](n) + UDP-alpha-D-glucose = [(1->4)-alpha-D-glucosyl](n+1) + UDP + H(+) [RHEA:18549]
Member: UTP--glucose-1-phosphate uridylyltransferase (EC 2.7.7.9). Genes: Ugp2 (ONYCOR_R10590, A0A7K5Z9Q4)
  alpha-D-glucose 1-phosphate + UTP + H(+) = UDP-alpha-D-glucose + diphosphate [RHEA:19889]
